Organism: Gossypium barbadense. Proteins placed by automatic annotation (unreviewed entries).

Member: 3-hydroxyisobutyrate dehydrogenase (EC 1.1.1.31). Genes: ES319_D02G120300v1 (A0A5J5SCC1), ES319_A03G096300v1 (A0A5J5WD84)
  3-hydroxy-2-methylpropanoate + NAD(+) = 2-methyl-3-oxopropanoate + NADH + H(+) [RHEA:17681]

Pathway: L-valine degradation (amino-acid degradation) in Gossypium barbadense.
